Organism: Mucilaginibacter gracilis. Proteins placed by automatic annotation (unreviewed entries).

Sub-pathway: CMP-3-deoxy-D-manno-octulosonate from 3-deoxy-D-manno-octulosonate and CTP
Step 1 of 1: 3-deoxy-manno-octulosonate cytidylyltransferase (EC 2.7.7.38). Genes: kdsB (BDD43_4109, A0A495J690)
  3-deoxy-alpha-D-manno-oct-2-ulosonate + CTP = CMP-3-deoxy-beta-D-manno-octulosonate + diphosphate [RHEA:23448]

Pathway: CMP-3-deoxy-D-manno-octulosonate biosynthesis (nucleotide-sugar biosynthesis) in Mucilaginibacter gracilis.
